Csa02g039260 targets
Camelina sativa, PlantRegMap

Method: promoter motif matches that lie in conserved elements or pass the FunTFBS conservation filter

Targets with a functional binding site (FunTFBS) (35):
Csa01g005760, Csa01g017350, Csa01g024530, Csa02g074470, Csa04g019970, Csa04g043270, Csa04g063100, Csa04g063350, Csa05g004060, Csa05g004110, Csa05g014130, Csa06g012860, Csa06g031590, Csa06g051590, Csa09g041070, Csa09g053670, Csa09g069280, Csa09g070530, Csa09g086620, Csa10g014830, Csa10g039800, Csa10g040490, Csa11g011620, Csa11g011630, Csa11g044930,
Csa11g094300, Csa12g022710, Csa13g018230, Csa14g051360, Csa15g019190, Csa17g071240, Csa18g008400, Csa18g039270, Csa19g021470, Csa20g021910
